Gluconeogenesis in Vicingaceae bacterium

Genome GCA_030584125.1 (Bacteroidota); 3 of 6 orthologous groups present.

- PckA, Phosphoenolpyruvate carboxykinase, ATP-dependent (COG1866; EC 4.1.1.49): QY303_07070 (WKZ76657.1, 537 aa)
  oxaloacetate + ATP = phosphoenolpyruvate + ADP + CO2
- Fbp, Fructose-1,6-bisphosphatase (COG0158; EC 3.1.3.11): QY303_01450 (WKZ75562.1, 338 aa)
  beta-D-fructose 1,6-bisphosphate + H2O = beta-D-fructose 6-phosphate + phosphate
- SuhB, Archaeal fructose-1,6-bisphosphatase (COG0483; EC 3.1.3.11): QY303_06265 (WKZ76498.1, 263 aa)
  beta-D-fructose 1,6-bisphosphate + H2O = beta-D-fructose 6-phosphate + phosphate
Not found in this genome: PpsA (COG0574), PckG (COG1274), FbpC (COG3855)
